Organism: Methylovirgula ligni. Proteins placed by automatic annotation (unreviewed entries).

Member: glycerol-3-phosphate dehydrogenase [NAD(P)(+)] (EC 1.1.1.94); glycerol-3-phosphate dehydrogenase (NAD(+)) (EC 1.1.1.8). Genes: gpsA (DES32_2679, A0A3D9Z061)
  sn-glycerol 3-phosphate + NAD(+) = dihydroxyacetone phosphate + NADH + H(+) [RHEA:11092]
  sn-glycerol 3-phosphate + NADP(+) = dihydroxyacetone phosphate + NADPH + H(+) [RHEA:11096]

Pathway: glycerophospholipid metabolism (membrane lipid metabolism) in Methylovirgula ligni.
